One subsystem of EMBL GEMs Puniceibacterium sediminis DSM 29052, a genome-scale metabolic model of Puniceibacterium sediminis DSM 29052: 6 reactions and 5 genes.
The model file names no subsystems; reactions are grouped by the subsystem or pathway that their identifiers have in BiGG, VMH, KEGG or MetaCyc, so a group may be only a fragment of its pathway.

reaction | equation | compartment | EC | gene rule | PMID
3  nucleotidase  3  AMP | H2O + 3'-AMP → Adenosine + Phosphate | cytosol | 3.1.3.6 | WP_089268536.1 | -
3  nucleotidase  3  UMP | H2O + 3'-UMP → Phosphate + Uridine | cytosol | 3.1.3.6 | WP_089268536.1 | -
3  nucleotidase  3  cMP | H2O + 3'-cmp → Cytidine + Phosphate | cytosol | 3.1.3.6 | WP_089268536.1 | -
3  nucleotidase  guanosine 3  phosphate | H2O + 3'-GMP → Guanosine + Phosphate | cytosol | 3.1.3.6 | WP_089268536.1 | -
Phosphoribosylformylglycinamidine synthase | ATP + N2-Formyl-N1-(5-phospho-D-ribosyl)glycinamide + L-Glutamine + H2O → ADP + 2-(Formamido)-N1-(5-phospho-D-ribosyl)acetamidine + L-Glutamate + 2 H+ + Phosphate | cytosol | 6.3.5.3 | WP_089269662.1 and WP_089269663.1 and WP_089269702.1 | -
Uricase | 2 H2O + O2 + Urate → Allantoin + CO2 + Hydrogen peroxide | cytosol | 1.7.3.3 | WP_089269507.1 | -

Subsystem: Nucleotides and nucleic acids